Clusters of the STRING functional association network
Organism: Ooceraea biroi
Each line gives the genes, then the name.

X777_16719 (Heparan sulfate glucosamine 3-O-sulfotransferase); X777_16469 (Sulfhydryl oxidase); X777_15456 (Dentin matrix protein); X777_13228 (Hexosyltransferase); X777_12979 (UDP-xylose and UDP-N-acetylglucosamine transporter-like protein); DMN91_012165 (Uncharacterized protein); DMN91_004991 (Galactosylgalactosylxylosylprotein 3-beta-glucuronosyltransferase); X777_11908 (Uncharacterized protein); DMN91_005772 (Hexosyltransferase); X777_11828 (Heparan-sulfate 6-O-sulfotransferase); DMN91_003651 (CMP-sialic acid transporter); X777_10869 (Putative GDP-fucose transporter); DMN91_001305 (Putative GDP-fucose transporter); X777_09804 (Heparan sulfate glucosamine 3-O-sulfotransferase 3A1); X777_09044 (Glycosaminoglycan xylosylkinase); X777_08553 (EamA domain-containing protein); X777_07087 (Heparanase); DMN91_012014 (Uncharacterized protein); DMN91_010999 (Solute carrier family 35 member E3); DMN91_010398 (Solute carrier family 35 member E2); DMN91_002001 (Beta-1,4-galactosyltransferase); X777_05908 (Uncharacterized protein); X777_04554 (R3H domain-containing protein); DMN91_001204 (Acid phosphatase-like protein); X777_04083 (Uncharacterized protein); X777_03141 (Uncharacterized protein); X777_03279 (Hexosyltransferase); X777_03142 (Bifunctional heparan sulfate N-deacetylase/N-sulfotransferase); X777_01761 (Division abnormally delayed protein); X777_01687 (Syndecan); X777_01762 (Uncharacterized protein); DMN91_003033 (Signal peptide peptidase-like protein); X777_03143 (Bifunctional heparan sulfate N-deacetylase/N-sulfotransferase); X777_01202 (Differentially expressed in FDCP 8-like protein); DMN91_009658 (Solute carrier family 35 member C2); DMN91_011048 (Adenosine 3'-phospho 5'-phosphosulfate transporter); X777_15714 (UDP-galactose/UDP-N-acetylglucosamine transporter srf-3); X777_16840 (WD repeat-containing protein on Y chromosome); X777_01296 (Glypican-4); X777_01072 (Solute carrier family 35 member F4); DMN91_010920 (D-glucuronyl C5-epimerase); X777_15692 (Uncharacterized protein); DMN91_010872 (Heparan sulfate 2-O-sulfotransferase); X777_13283 (Exostosin-3); DMN91_010126 (Heparan sulfate 2-O-sulfotransferase); X777_13978 (Solute carrier family 35 member E1-like protein); X777_08350 (Exostosin-1); X777_07906 (UDP-xylose and UDP-N-acetylglucosamine transporter-like protein); X777_07909 (Galectin); X777_07919 (Kinectin); X777_07924 (Exostosin-2); DMN91_011183 (Galactosylgalactosylxylosylprotein 3-beta-glucuronosyltransferase); DMN91_005648 (Nuclear receptor 2C2-associated protein); X777_00622 (Ubiquinone biosynthesis protein COQ4 homolog, mitochondrial) -> Mixed, incl. Heparan sulfate/heparin (HS-GAG) metabolism, and Transport of nucleotide sugars
X777_16719 (Heparan sulfate glucosamine 3-O-sulfotransferase); X777_16469 (Sulfhydryl oxidase); X777_15456 (Dentin matrix protein); X777_13228 (Hexosyltransferase); DMN91_004991 (Galactosylgalactosylxylosylprotein 3-beta-glucuronosyltransferase); DMN91_005772 (Hexosyltransferase); X777_11828 (Heparan-sulfate 6-O-sulfotransferase); X777_09804 (Heparan sulfate glucosamine 3-O-sulfotransferase 3A1); X777_09044 (Glycosaminoglycan xylosylkinase); X777_07087 (Heparanase); DMN91_002001 (Beta-1,4-galactosyltransferase); X777_04554 (R3H domain-containing protein); DMN91_001204 (Acid phosphatase-like protein); X777_04083 (Uncharacterized protein); X777_03141 (Uncharacterized protein); X777_03279 (Hexosyltransferase); X777_03142 (Bifunctional heparan sulfate N-deacetylase/N-sulfotransferase); X777_01761 (Division abnormally delayed protein); X777_01687 (Syndecan); X777_01762 (Uncharacterized protein); X777_03143 (Bifunctional heparan sulfate N-deacetylase/N-sulfotransferase); X777_01202 (Differentially expressed in FDCP 8-like protein); X777_16840 (WD repeat-containing protein on Y chromosome); X777_01296 (Glypican-4); DMN91_010920 (D-glucuronyl C5-epimerase); X777_15692 (Uncharacterized protein); DMN91_010872 (Heparan sulfate 2-O-sulfotransferase); X777_13283 (Exostosin-3); DMN91_010126 (Heparan sulfate 2-O-sulfotransferase); X777_08350 (Exostosin-1); X777_07909 (Galectin); X777_07919 (Kinectin); X777_07924 (Exostosin-2); DMN91_011183 (Galactosylgalactosylxylosylprotein 3-beta-glucuronosyltransferase) -> HS-GAG biosynthesis, and Glycosaminoglycan biosynthesis - chondroitin sulfate / dermatan sulfate
X777_16719 (Heparan sulfate glucosamine 3-O-sulfotransferase); X777_13228 (Hexosyltransferase); DMN91_004991 (Galactosylgalactosylxylosylprotein 3-beta-glucuronosyltransferase); DMN91_005772 (Hexosyltransferase); X777_11828 (Heparan-sulfate 6-O-sulfotransferase); X777_09804 (Heparan sulfate glucosamine 3-O-sulfotransferase 3A1); DMN91_002001 (Beta-1,4-galactosyltransferase); DMN91_001204 (Acid phosphatase-like protein); X777_04083 (Uncharacterized protein); X777_03141 (Uncharacterized protein); X777_03279 (Hexosyltransferase); X777_03142 (Bifunctional heparan sulfate N-deacetylase/N-sulfotransferase); X777_01761 (Division abnormally delayed protein); X777_01687 (Syndecan); X777_01762 (Uncharacterized protein); X777_03143 (Bifunctional heparan sulfate N-deacetylase/N-sulfotransferase); X777_01296 (Glypican-4); DMN91_010920 (D-glucuronyl C5-epimerase); DMN91_010872 (Heparan sulfate 2-O-sulfotransferase); X777_13283 (Exostosin-3); DMN91_010126 (Heparan sulfate 2-O-sulfotransferase); X777_08350 (Exostosin-1); X777_07924 (Exostosin-2); DMN91_011183 (Galactosylgalactosylxylosylprotein 3-beta-glucuronosyltransferase) -> HS-GAG biosynthesis, and Glycosaminoglycan biosynthesis - chondroitin sulfate / dermatan sulfate
X777_16719 (Heparan sulfate glucosamine 3-O-sulfotransferase); X777_11828 (Heparan-sulfate 6-O-sulfotransferase); X777_09804 (Heparan sulfate glucosamine 3-O-sulfotransferase 3A1); X777_04083 (Uncharacterized protein); X777_03141 (Uncharacterized protein); X777_01761 (Division abnormally delayed protein); X777_01687 (Syndecan); X777_01762 (Uncharacterized protein); X777_03143 (Bifunctional heparan sulfate N-deacetylase/N-sulfotransferase); X777_01296 (Glypican-4); DMN91_010920 (D-glucuronyl C5-epimerase); DMN91_010872 (Heparan sulfate 2-O-sulfotransferase); DMN91_010126 (Heparan sulfate 2-O-sulfotransferase); X777_08350 (Exostosin-1); X777_07924 (Exostosin-2) -> HS-GAG biosynthesis
X777_16719 (Heparan sulfate glucosamine 3-O-sulfotransferase); X777_11828 (Heparan-sulfate 6-O-sulfotransferase); X777_09804 (Heparan sulfate glucosamine 3-O-sulfotransferase 3A1); X777_01687 (Syndecan); X777_03143 (Bifunctional heparan sulfate N-deacetylase/N-sulfotransferase); X777_01296 (Glypican-4); DMN91_010920 (D-glucuronyl C5-epimerase); DMN91_010872 (Heparan sulfate 2-O-sulfotransferase); X777_08350 (Exostosin-1); X777_07924 (Exostosin-2) -> HS-GAG biosynthesis
X777_16719 (Heparan sulfate glucosamine 3-O-sulfotransferase); X777_11828 (Heparan-sulfate 6-O-sulfotransferase); X777_01687 (Syndecan); X777_01296 (Glypican-4); DMN91_010872 (Heparan sulfate 2-O-sulfotransferase) -> Heparan sulfate proteoglycan biosynthetic process, enzymatic modification, and Proteoglycan
X777_13228 (Hexosyltransferase); DMN91_004991 (Galactosylgalactosylxylosylprotein 3-beta-glucuronosyltransferase); DMN91_005772 (Hexosyltransferase); DMN91_002001 (Beta-1,4-galactosyltransferase); X777_03279 (Hexosyltransferase); X777_13283 (Exostosin-3) -> Glycosaminoglycan biosynthesis - chondroitin sulfate / dermatan sulfate
X777_16469 (Sulfhydryl oxidase); X777_15456 (Dentin matrix protein); X777_09044 (Glycosaminoglycan xylosylkinase); X777_16840 (WD repeat-containing protein on Y chromosome); X777_15692 (Uncharacterized protein) -> FAM20, C-terminal, and Erv1 / Alr family
X777_12979 (UDP-xylose and UDP-N-acetylglucosamine transporter-like protein); DMN91_012165 (Uncharacterized protein); X777_11908 (Uncharacterized protein); DMN91_003651 (CMP-sialic acid transporter); X777_10869 (Putative GDP-fucose transporter); DMN91_001305 (Putative GDP-fucose transporter); DMN91_012014 (Uncharacterized protein); DMN91_010999 (Solute carrier family 35 member E3); DMN91_010398 (Solute carrier family 35 member E2); DMN91_003033 (Signal peptide peptidase-like protein); DMN91_009658 (Solute carrier family 35 member C2); DMN91_011048 (Adenosine 3'-phospho 5'-phosphosulfate transporter); X777_15714 (UDP-galactose/UDP-N-acetylglucosamine transporter srf-3); X777_13978 (Solute carrier family 35 member E1-like protein); X777_07906 (UDP-xylose and UDP-N-acetylglucosamine transporter-like protein); DMN91_005648 (Nuclear receptor 2C2-associated protein); X777_00622 (Ubiquinone biosynthesis protein COQ4 homolog, mitochondrial) -> Transport of nucleotide sugars, and Sugar phosphate transporter domain
DMN91_012214 (Uncharacterized protein); X777_16749 (DNA-binding protein P3A2); X777_12132 (Phosphatidylinositol-5-phosphate 4-kinase type-2 beta); X777_11701 (Ribonuclease H1); DMN91_011596 (DNA polymerase subunit gamma-1, mitochondrial); X777_11212 (Single-stranded DNA-binding protein, mitochondrial); DMN91_003582 (GA-binding protein subunit beta-2); DMN91_006978 (rRNA adenine N(6)-methyltransferase); DMN91_005052 (mTERF domain-containing protein 1, mitochondrial); DMN91_006841 (rRNA adenine N(6)-methyltransferase); X777_04897 (DNA-directed RNA polymerase); DMN91_001287 (Serum response factor-binding protein); DMN91_011852 (Peptidyl-prolyl cis-trans isomerase); DMN91_011108 (Uncharacterized protein); DMN91_009275 (Twinkle protein, mitochondrial); DMN91_010415 (Peptidyl-prolyl cis-trans isomerase); DMN91_010473 (DNA-binding protein Ets97D); DMN91_010799 (Polymerase delta-interacting protein); X777_13480 (DNA polymerase subunit gamma-2, mitochondrial); X777_13956 (Transcription factor A, mitochondrial) -> Transcriptional activation of mitochondrial biogenesis, and Transcription from mitochondrial promoters
X777_12979 (UDP-xylose and UDP-N-acetylglucosamine transporter-like protein); DMN91_012165 (Uncharacterized protein); X777_11908 (Uncharacterized protein); DMN91_003651 (CMP-sialic acid transporter); X777_10869 (Putative GDP-fucose transporter); DMN91_001305 (Putative GDP-fucose transporter); DMN91_010999 (Solute carrier family 35 member E3); DMN91_010398 (Solute carrier family 35 member E2); DMN91_009658 (Solute carrier family 35 member C2); DMN91_011048 (Adenosine 3'-phospho 5'-phosphosulfate transporter); X777_07906 (UDP-xylose and UDP-N-acetylglucosamine transporter-like protein); X777_00622 (Ubiquinone biosynthesis protein COQ4 homolog, mitochondrial) -> Transport of nucleotide sugars, and Sugar phosphate transporter domain
DMN91_001305 (Putative GDP-fucose transporter); DMN91_010999 (Solute carrier family 35 member E3); DMN91_009658 (Solute carrier family 35 member C2); DMN91_011048 (Adenosine 3'-phospho 5'-phosphosulfate transporter); X777_00622 (Ubiquinone biosynthesis protein COQ4 homolog, mitochondrial) -> Sugar phosphate transporter domain
X777_16749 (DNA-binding protein P3A2); X777_11701 (Ribonuclease H1); DMN91_011596 (DNA polymerase subunit gamma-1, mitochondrial); X777_11212 (Single-stranded DNA-binding protein, mitochondrial); DMN91_003582 (GA-binding protein subunit beta-2); DMN91_005052 (mTERF domain-containing protein 1, mitochondrial); DMN91_006841 (rRNA adenine N(6)-methyltransferase); X777_04897 (DNA-directed RNA polymerase); DMN91_009275 (Twinkle protein, mitochondrial); DMN91_010473 (DNA-binding protein Ets97D); X777_13480 (DNA polymerase subunit gamma-2, mitochondrial); X777_13956 (Transcription factor A, mitochondrial) -> Mitochondrial DNA replication, and Transcriptional activation of mitochondrial biogenesis
X777_15047 (Uncharacterized protein); X777_15449 (Rhomboid domain-containing protein); X777_11558 (Uncharacterized protein); X777_11563 (Phosphatase and actin regulator); X777_11559 (Phosphatase and actin regulator); X777_09929 (Longitudinals lacking protein, isoforms F/I/K/T); X777_09719 (Acylphosphatase-1); X777_09532 (Uncharacterized protein); DMN91_012177 (E3 ubiquitin-protein ligase Topors); X777_07155 (Serine/threonine-protein kinase tousled-like protein); X777_05390 (Uncharacterized protein); DMN91_009281 (Blood vessel epicardial substance); DMN91_010040 (Glucose-fructose oxidoreductase domain-containing protein); X777_01433 (Blood vessel epicardial substance); DMN91_006252 (Uncharacterized protein); DMN91_005776 (Popeye domain-containing protein); X777_14914 (Rho GTPase-activating protein); X777_00386 (N(4)-(Beta-N-acetylglucosaminyl)-L-asparaginase); X777_15290 (Transducin beta-like protein); X777_13557 (Uncharacterized protein); X777_08444 (Acylphosphatase-1); X777_10502 (Uncharacterized protein); DMN91_005540 (Uncharacterized protein) -> Mixed, incl. Popeye protein, and Acylphosphatase
X777_15047 (Uncharacterized protein); X777_15449 (Rhomboid domain-containing protein); X777_09929 (Longitudinals lacking protein, isoforms F/I/K/T); X777_09532 (Uncharacterized protein); X777_07155 (Serine/threonine-protein kinase tousled-like protein); X777_05390 (Uncharacterized protein); DMN91_009281 (Blood vessel epicardial substance); DMN91_010040 (Glucose-fructose oxidoreductase domain-containing protein); X777_01433 (Blood vessel epicardial substance); DMN91_006252 (Uncharacterized protein); DMN91_005776 (Popeye domain-containing protein); X777_13557 (Uncharacterized protein); X777_10502 (Uncharacterized protein); DMN91_005540 (Uncharacterized protein) -> Mixed, incl. Popeye protein, and Ribosomal protein L7/L30
X777_15449 (Rhomboid domain-containing protein); X777_05390 (Uncharacterized protein); DMN91_010040 (Glucose-fructose oxidoreductase domain-containing protein); X777_01433 (Blood vessel epicardial substance); DMN91_006252 (Uncharacterized protein); DMN91_005776 (Popeye domain-containing protein) -> Mixed, incl. Popeye protein, and Ribosomal protein L7/L30
X777_11701 (Ribonuclease H1); DMN91_011596 (DNA polymerase subunit gamma-1, mitochondrial); X777_11212 (Single-stranded DNA-binding protein, mitochondrial); DMN91_009275 (Twinkle protein, mitochondrial); X777_13480 (DNA polymerase subunit gamma-2, mitochondrial) -> Nucleoid
X777_11558 (Uncharacterized protein); X777_11563 (Phosphatase and actin regulator); X777_11559 (Phosphatase and actin regulator); DMN91_012177 (E3 ubiquitin-protein ligase Topors); X777_14914 (Rho GTPase-activating protein); X777_15290 (Transducin beta-like protein) -> Mixed, incl. RPEL repeat, and Regulation of actomyosin contractile ring contraction
X777_15409 (Speckle targeted PIP5K1A-regulated poly(A) polymerase); X777_16673 (Protein trapped in endoderm-1); X777_13836 (Leucine-rich repeat-containing protein); DMN91_012569 (Uncharacterized protein); X777_13607 (BTB/POZ domain-containing protein); DMN91_009445 (Speckle targeted PIP5K1A-regulated poly(A) polymerase); X777_11632 (Uncharacterized protein); X777_11684 (Leptin receptor overlapping transcript-like protein); X777_11631 (Protein SPEC3); X777_10375 (Uncharacterized protein); DMN91_004045 (Downstream neighbor of son-like protein); X777_06357 (Endoplasmic reticulum metallopeptidase); X777_05911 (Enhancer of rudimentary homolog); X777_04507 (Uncharacterized protein); DMN91_000986 (Protein canopy); DMN91_002406 (BTB/POZ domain-containing protein); DMN91_010442 (Putative G-protein coupled receptor); DMN91_008259 (BTB/POZ domain-containing protein 6-A); X777_15872 (SHC SH2 domain-binding protein); X777_07923 (Threonine aspartase); DMN91_008891 (Kelch domain-containing protein); X777_10217 (Speckle targeted PIP5K1A-regulated poly(A) polymerase); X777_10218 (Uncharacterized protein) -> Mixed, incl. RNA uridylyltransferase activity, and Proprioception
X777_16673 (Protein trapped in endoderm-1); X777_13607 (BTB/POZ domain-containing protein); X777_11632 (Uncharacterized protein); X777_11631 (Protein SPEC3); X777_06357 (Endoplasmic reticulum metallopeptidase); X777_04507 (Uncharacterized protein); DMN91_002406 (BTB/POZ domain-containing protein); DMN91_010442 (Putative G-protein coupled receptor); DMN91_008259 (BTB/POZ domain-containing protein 6-A); X777_15872 (SHC SH2 domain-binding protein); X777_07923 (Threonine aspartase); DMN91_008891 (Kelch domain-containing protein) -> Mixed, incl. Proprioception, and Peptidase family M28
X777_16673 (Protein trapped in endoderm-1); DMN91_002406 (BTB/POZ domain-containing protein); DMN91_010442 (Putative G-protein coupled receptor); X777_15872 (SHC SH2 domain-binding protein); DMN91_008891 (Kelch domain-containing protein) -> Mixed, incl. PHR domain superfamily, and Galactose oxidase, central domain
X777_13607 (BTB/POZ domain-containing protein); X777_06357 (Endoplasmic reticulum metallopeptidase); X777_04507 (Uncharacterized protein); DMN91_008259 (BTB/POZ domain-containing protein 6-A); X777_07923 (Threonine aspartase) -> Mixed, incl. Peptidase family M28, and CYRIA/CYRIB, Rac1 binding domain
X777_13836 (Leucine-rich repeat-containing protein); DMN91_012569 (Uncharacterized protein); X777_11684 (Leptin receptor overlapping transcript-like protein); X777_10375 (Uncharacterized protein); DMN91_004045 (Downstream neighbor of son-like protein); X777_05911 (Enhancer of rudimentary homolog); DMN91_000986 (Protein canopy) -> Mixed, incl. Domain of unknown function DUF3456, and Leucine rich repeat 4
X777_11888 (PI-PLC X domain-containing protein); X777_06787 (Uncharacterized protein); DMN91_007768 (PI-PLC X domain-containing protein); X777_01472 (Pleckstrin-like proteiny-like domain family B member); X777_08217 (PR domain zinc finger protein); X777_10090 (WH2 domain-containing protein) -> Mixed, incl. PLC-like phosphodiesterase, TIM beta/alpha-barrel domain superfamily, and Actin monomer binding
DMN91_004839 (Putative exonuclease mut-7-like protein); X777_15184 (F-box only protein); X777_08560 (F-box only protein); X777_07698 (Leucine-rich repeat-containing protein); X777_07211 (Uncharacterized protein); X777_05894 (Lateral signaling target protein 2-like protein); X777_04384 (Uncharacterized protein); X777_03962 (F-box only protein); X777_02904 (DUF4772 domain-containing protein); X777_02902 (Uncharacterized protein); X777_03166 (Uncharacterized protein); X777_04666 (Uncharacterized protein); X777_04665 (Uncharacterized protein) -> Mixed, incl. Protein SirB1, N-terminal, and Sequence-specific DNA binding domain in TCFs.
X777_15184 (F-box only protein); X777_04384 (Uncharacterized protein); X777_03962 (F-box only protein); X777_02904 (DUF4772 domain-containing protein); X777_02902 (Uncharacterized protein) -> Sequence-specific DNA binding domain in TCFs., and Protein SirB1, N-terminal
X777_03206 (Uncharacterized protein); X777_16556 (Uncharacterized protein); X777_14432 (Uncharacterized protein); X777_14229 (Uncharacterized protein); X777_12838 (SAP domain-containing protein); X777_12329 (DDE Tnp4 domain-containing protein); X777_11431 (PAP-associated domain-containing protein); X777_10608 (Uncharacterized protein); X777_10541 (Uncharacterized protein); X777_10516 (Uncharacterized protein); X777_09442 (Uncharacterized protein); X777_07987 (Protein THO1); X777_09102 (SWIM-type domain-containing protein); X777_06917 (Uncharacterized protein); X777_04453 (Uncharacterized protein); X777_05697 (SWIM-type domain-containing protein); X777_04747 (Uncharacterized protein); X777_04750 (SWIM-type domain-containing protein); X777_00732 (CCHC-type domain-containing protein); DMN91_003319 (Putative helicase senataxin); X777_01993 (Uncharacterized protein); X777_00731 (Uncharacterized protein); X777_02030 (Uncharacterized protein); DMN91_011375 (Uncharacterized protein); X777_00485 (SWIM-type domain-containing protein); DMN91_011241 (Protein SCAF8); X777_15990 (Tubby-related protein); X777_11351 (Protein SERAC1); DMN91_008331 (Polynucleotide 5'-triphosphatase); X777_11352 (Protein SERAC1); X777_08159 (Uncharacterized protein); X777_03747 (SWIM-type domain-containing protein); X777_05420 (Uncharacterized protein); X777_15524 (SAP domain-containing protein); DMN91_007138 (mRNA cap guanine-N7 methyltransferase); X777_06113 (SWIM-type domain-containing protein); X777_04575 (Uncharacterized protein); X777_11969 (Integrase catalytic domain-containing protein) -> Mixed, incl. Zinc finger, SWIM-type, and 7-methylguanosine mRNA capping
X777_16556 (Uncharacterized protein); X777_14432 (Uncharacterized protein); X777_12838 (SAP domain-containing protein); X777_12329 (DDE Tnp4 domain-containing protein); X777_11431 (PAP-associated domain-containing protein); X777_10608 (Uncharacterized protein); X777_10516 (Uncharacterized protein); X777_09442 (Uncharacterized protein); X777_07987 (Protein THO1); X777_09102 (SWIM-type domain-containing protein); X777_06917 (Uncharacterized protein); X777_04453 (Uncharacterized protein); X777_04747 (Uncharacterized protein); X777_04750 (SWIM-type domain-containing protein); X777_00732 (CCHC-type domain-containing protein); DMN91_003319 (Putative helicase senataxin); X777_00731 (Uncharacterized protein); X777_02030 (Uncharacterized protein); DMN91_011375 (Uncharacterized protein); X777_00485 (SWIM-type domain-containing protein); DMN91_011241 (Protein SCAF8); X777_15990 (Tubby-related protein); X777_11351 (Protein SERAC1); DMN91_008331 (Polynucleotide 5'-triphosphatase); X777_11352 (Protein SERAC1); X777_08159 (Uncharacterized protein); X777_03747 (SWIM-type domain-containing protein); X777_05420 (Uncharacterized protein); X777_15524 (SAP domain-containing protein); DMN91_007138 (mRNA cap guanine-N7 methyltransferase); X777_06113 (SWIM-type domain-containing protein); X777_04575 (Uncharacterized protein) -> Mixed, incl. Zinc finger, SWIM-type, and 7-methylguanosine mRNA capping
X777_16556 (Uncharacterized protein); X777_14432 (Uncharacterized protein); X777_12838 (SAP domain-containing protein); X777_11431 (PAP-associated domain-containing protein); X777_10608 (Uncharacterized protein); X777_09442 (Uncharacterized protein); X777_07987 (Protein THO1); X777_06917 (Uncharacterized protein); X777_04453 (Uncharacterized protein); X777_04747 (Uncharacterized protein); X777_04750 (SWIM-type domain-containing protein); X777_00732 (CCHC-type domain-containing protein); DMN91_003319 (Putative helicase senataxin); X777_00731 (Uncharacterized protein); X777_02030 (Uncharacterized protein); DMN91_011375 (Uncharacterized protein); X777_00485 (SWIM-type domain-containing protein); DMN91_011241 (Protein SCAF8); X777_15990 (Tubby-related protein); X777_11351 (Protein SERAC1); DMN91_008331 (Polynucleotide 5'-triphosphatase); X777_11352 (Protein SERAC1); X777_03747 (SWIM-type domain-containing protein); X777_15524 (SAP domain-containing protein); DMN91_007138 (mRNA cap guanine-N7 methyltransferase); X777_06113 (SWIM-type domain-containing protein); X777_04575 (Uncharacterized protein) -> Mixed, incl. Zinc finger, SWIM-type, and 7-methylguanosine mRNA capping
X777_16556 (Uncharacterized protein); X777_12838 (SAP domain-containing protein); X777_11431 (PAP-associated domain-containing protein); X777_10608 (Uncharacterized protein); X777_06917 (Uncharacterized protein); X777_04453 (Uncharacterized protein); X777_04747 (Uncharacterized protein); X777_04750 (SWIM-type domain-containing protein); X777_00732 (CCHC-type domain-containing protein); DMN91_003319 (Putative helicase senataxin); X777_00731 (Uncharacterized protein); DMN91_011375 (Uncharacterized protein); DMN91_011241 (Protein SCAF8); X777_15990 (Tubby-related protein); X777_11351 (Protein SERAC1); DMN91_008331 (Polynucleotide 5'-triphosphatase); X777_11352 (Protein SERAC1); X777_03747 (SWIM-type domain-containing protein); X777_15524 (SAP domain-containing protein); DMN91_007138 (mRNA cap guanine-N7 methyltransferase); X777_06113 (SWIM-type domain-containing protein); X777_04575 (Uncharacterized protein) -> Mixed, incl. 7-methylguanosine mRNA capping, and Termination of RNA polymerase II transcription
X777_16556 (Uncharacterized protein); X777_12838 (SAP domain-containing protein); X777_11431 (PAP-associated domain-containing protein); X777_10608 (Uncharacterized protein); X777_04453 (Uncharacterized protein); X777_04747 (Uncharacterized protein); X777_00732 (CCHC-type domain-containing protein); DMN91_003319 (Putative helicase senataxin); X777_00731 (Uncharacterized protein); DMN91_011375 (Uncharacterized protein); DMN91_011241 (Protein SCAF8); X777_15990 (Tubby-related protein); X777_11351 (Protein SERAC1); DMN91_008331 (Polynucleotide 5'-triphosphatase); X777_11352 (Protein SERAC1); X777_15524 (SAP domain-containing protein); DMN91_007138 (mRNA cap guanine-N7 methyltransferase) -> Mixed, incl. 7-methylguanosine mRNA capping, and Termination of RNA polymerase II transcription
